# Sptbn5
Organism: Mus musculus (translated from human by orthology)
Evidence: text mining, prediction, high-throughput screens or automatic expansion of pathway diagrams; not curated as such by hand
Identifier: A0A571BF02

Text-mined or predicted regulation:
Transcription factors without a cited paper, each regulates transcription of Sptbn5: Cebpa, Ctcf, Egr1, Foxa1, Hnf4a, Tfap2c [PAZAR, DoRothEA confidence D]; Fos [JASPAR, PAZAR, DoRothEA confidence C]